LPS core biosynthesis in Providencia burhodogranariea DSM 19968

Class: Bacterial outer membrane biogenesis. Proteins placed by automatic annotation (unreviewed entries).

Member: ADP-glyceromanno-heptose 6-epimerase (EC 5.1.3.20). Genes: rfaD (OOA_18149, K8W2U1)
  ADP-D-glycero-beta-D-manno-heptose = ADP-L-glycero-beta-D-manno-heptose [RHEA:17577]
Member: D-glycero-beta-D-manno-heptose-7-phosphate kinase (EC 2.7.1.167); D-glycero-beta-D-manno-heptose 1-phosphate adenylyltransferase (EC 2.7.7.70). Genes: hldE (OOA_13627, K8WPT3)
  D-glycero-beta-D-manno-heptose 7-phosphate + ATP = D-glycero-beta-D-manno-heptose 1,7-bisphosphate + ADP + H(+) [RHEA:27473]
  D-glycero-beta-D-manno-heptose 1-phosphate + ATP + H(+) = ADP-D-glycero-beta-D-manno-heptose + diphosphate [RHEA:27465]
Member: lipid IVA 3-deoxy-D-manno-octulosonic acid transferase (EC 2.4.99.12); (Kdo)-lipid IVA 3-deoxy-D-manno-octulosonic acid transferase (EC 2.4.99.13). Genes: OOA_18169 (K8WD33)
  lipid IVA (E. coli) + CMP-3-deoxy-beta-D-manno-octulosonate = alpha-Kdo-(2->6)-lipid IVA (E. coli) + CMP + H(+) [RHEA:28066]
  alpha-Kdo-(2->6)-lipid IVA (E. coli) + CMP-3-deoxy-beta-D-manno-octulosonate = alpha-Kdo-(2->4)-alpha-Kdo-(2->6)-lipid IVA (E. coli) + CMP + H(+) [RHEA:28062]
Other members. Genes: OOA_18204 (K8W9J8)
